MELO3C006054 targets
Cucumis melo, PlantRegMap

Method: promoter scan with the factor's binding motif, no further support

Genes with the motif in their promoter (1056):
MELO3C000147, MELO3C000219, MELO3C000221, MELO3C000278, MELO3C000280, MELO3C000284, MELO3C000425, MELO3C000459, MELO3C000474, MELO3C000489, MELO3C000510, MELO3C000542, MELO3C001955, MELO3C001973, MELO3C001987, MELO3C001993, MELO3C002028, MELO3C002033, MELO3C002038, MELO3C002055, MELO3C002067, MELO3C002077, MELO3C002136, MELO3C002143, MELO3C002151,
MELO3C002175, MELO3C002198, MELO3C002230, MELO3C002301, MELO3C002306, MELO3C002320, MELO3C002324, MELO3C002334, MELO3C002346, MELO3C002381, MELO3C002388, MELO3C002406, MELO3C002450, MELO3C002460, MELO3C002541, MELO3C002584, MELO3C002660, MELO3C002669, MELO3C002670, MELO3C002716, MELO3C002719, MELO3C002763, MELO3C002772, MELO3C002778, MELO3C002956,
MELO3C002997, MELO3C003019, MELO3C003075, MELO3C003077, MELO3C003098, MELO3C003150, MELO3C003220, MELO3C003230, MELO3C003282, MELO3C003291, MELO3C003292, MELO3C003327, MELO3C003332, MELO3C003344, MELO3C003359, MELO3C003371, MELO3C003412, MELO3C003426, MELO3C003476, MELO3C003479, MELO3C003484, MELO3C003488, MELO3C003489, MELO3C003517, MELO3C003522,
MELO3C003564, MELO3C003577, MELO3C003603, MELO3C003629, MELO3C003644, MELO3C003653, MELO3C003671, MELO3C003688, MELO3C003691, MELO3C003706, MELO3C003716, MELO3C003751, MELO3C003795, MELO3C003819, MELO3C003867, MELO3C003869, MELO3C003879, MELO3C003880, MELO3C003895, MELO3C003956, MELO3C003965, MELO3C004003, MELO3C004040, MELO3C004062, MELO3C004075,
MELO3C004104, MELO3C004147, MELO3C004194, MELO3C004195, MELO3C004214, MELO3C004216, MELO3C004219, MELO3C004229, MELO3C004293, MELO3C004380, MELO3C004421, MELO3C004486, MELO3C004515, MELO3C004553, MELO3C004556, MELO3C004583, MELO3C004603, MELO3C004605, MELO3C004612, MELO3C004642, MELO3C004663, MELO3C004700, MELO3C004701, MELO3C004707, MELO3C004761,
MELO3C004772, MELO3C004837, MELO3C004846, MELO3C004856, MELO3C004860, MELO3C004862, MELO3C004866, MELO3C004868, MELO3C004901, MELO3C005054, MELO3C005109, MELO3C005114, MELO3C005235, MELO3C005241, MELO3C005290, MELO3C005297, MELO3C005312, MELO3C005338, MELO3C005367, MELO3C005405, MELO3C005410, MELO3C005437, MELO3C005441, MELO3C005462, MELO3C005469,
MELO3C005500, MELO3C005517, MELO3C005557, MELO3C005581, MELO3C005588, MELO3C005591, MELO3C005625, MELO3C005655, MELO3C005663, MELO3C005666, MELO3C005674, MELO3C005757, MELO3C005763, MELO3C005782, MELO3C005785, MELO3C005809, MELO3C005871, MELO3C005879, MELO3C005914, MELO3C005921, MELO3C005990, MELO3C006032, MELO3C006054, MELO3C006059, MELO3C006068,
MELO3C006075, MELO3C006077, MELO3C006086, MELO3C006089, MELO3C006105, MELO3C006139, MELO3C006196, MELO3C006206, MELO3C006285, MELO3C006301, MELO3C006344, MELO3C006362, MELO3C006374, MELO3C006402, MELO3C006407, MELO3C006468, MELO3C006476, MELO3C006482, MELO3C006486, MELO3C006490, MELO3C006499, MELO3C006505, MELO3C006525, MELO3C006544, MELO3C006547,
MELO3C006556, MELO3C006557, MELO3C006566, MELO3C006605, MELO3C006607, MELO3C006656, MELO3C006704, MELO3C006710, MELO3C006715, MELO3C006726, MELO3C006757, MELO3C006769, MELO3C006831, MELO3C006843, MELO3C006852, MELO3C006880, MELO3C006891, MELO3C006920, MELO3C006924, MELO3C006931, MELO3C006934, MELO3C006984, MELO3C006993, MELO3C007013, MELO3C007077,
MELO3C007091, MELO3C007146, MELO3C007195, MELO3C007209, MELO3C007222, MELO3C007232, MELO3C007248, MELO3C007256, MELO3C007261, MELO3C007271, MELO3C007287, MELO3C007294, MELO3C007297, MELO3C007330, MELO3C007336, MELO3C007347, MELO3C007348, MELO3C007358, MELO3C007385, MELO3C007391, MELO3C007398, MELO3C007409, MELO3C007423, MELO3C007432, MELO3C007441,
MELO3C007468, MELO3C007486, MELO3C007505, MELO3C007507, MELO3C007516, MELO3C007546, MELO3C007552, MELO3C007559, MELO3C007596, MELO3C007605, MELO3C007627, MELO3C007652, MELO3C007653, MELO3C007668, MELO3C007673, MELO3C007690, MELO3C007735, MELO3C007742, MELO3C007749, MELO3C007768, MELO3C007769, MELO3C007774, MELO3C007801, MELO3C007805, MELO3C007813,
MELO3C007822, MELO3C007824, MELO3C007838, MELO3C007857, MELO3C007886, MELO3C007924, MELO3C007926, MELO3C007956, MELO3C008033, MELO3C008058, MELO3C008080, MELO3C008082, MELO3C008095, MELO3C008130, MELO3C008147, MELO3C008173, MELO3C008194, MELO3C008214, MELO3C008217, MELO3C008231, MELO3C008236, MELO3C008242, MELO3C008252, MELO3C008275, MELO3C008299,
MELO3C008318, MELO3C008365, MELO3C008398, MELO3C008405, MELO3C008428, MELO3C008429, MELO3C008443, MELO3C008550, MELO3C008669, MELO3C008681, MELO3C008684, MELO3C008715, MELO3C008773, MELO3C008816, MELO3C008817, MELO3C008845, MELO3C008870, MELO3C008880, MELO3C008946, MELO3C008991, MELO3C009000, MELO3C009035, MELO3C009055, MELO3C009126, MELO3C009141,
MELO3C009168, MELO3C009172, MELO3C009176, MELO3C009187, MELO3C009198, MELO3C009219, MELO3C009230, MELO3C009245, MELO3C009273, MELO3C009277, MELO3C009285, MELO3C009303, MELO3C009318, MELO3C009334, MELO3C009355, MELO3C009361, MELO3C009381, MELO3C009389, MELO3C009412, MELO3C009418, MELO3C009430, MELO3C009431, MELO3C009453, MELO3C009498, MELO3C009524,
MELO3C009550, MELO3C009626, MELO3C009631, MELO3C009640, MELO3C009691, MELO3C009713, MELO3C009758, MELO3C009771, MELO3C009787, MELO3C009845, MELO3C009881, MELO3C009906, MELO3C009920, MELO3C009946, MELO3C009960, MELO3C009971, MELO3C010082, MELO3C010088, MELO3C010117, MELO3C010118, MELO3C010157, MELO3C010177, MELO3C010211, MELO3C010224, MELO3C010230,
MELO3C010248, MELO3C010252, MELO3C010305, MELO3C010307, MELO3C010308, MELO3C010314, MELO3C010371, MELO3C010388, MELO3C010401, MELO3C010404, MELO3C010407, MELO3C010415, MELO3C010420, MELO3C010478, MELO3C010486, MELO3C010501, MELO3C010511, MELO3C010537, MELO3C010545, MELO3C010608, MELO3C010614, MELO3C010620, MELO3C010625, MELO3C010644, MELO3C010713,
MELO3C010778, MELO3C010812, MELO3C010814, MELO3C010833, MELO3C010839, MELO3C010889, MELO3C010897, MELO3C010901, MELO3C010911, MELO3C010916, MELO3C010924, MELO3C010934, MELO3C010936, MELO3C010937, MELO3C010944, MELO3C011014, MELO3C011015, MELO3C011044, MELO3C011084, MELO3C011087, MELO3C011143, MELO3C011144, MELO3C011154, MELO3C011165, MELO3C011167,
MELO3C011174, MELO3C011200, MELO3C011265, MELO3C011275, MELO3C011276, MELO3C011280, MELO3C011281, MELO3C011299, MELO3C011321, MELO3C011336, MELO3C011364, MELO3C011365, MELO3C011371, MELO3C011407, MELO3C011448, MELO3C011489, MELO3C011516, MELO3C011573, MELO3C011593, MELO3C011629, MELO3C011682, MELO3C011696, MELO3C011701, MELO3C011716, MELO3C011730,
MELO3C011767, MELO3C011775, MELO3C011778, MELO3C011868, MELO3C011902, MELO3C011923, MELO3C011926, MELO3C011942, MELO3C011954, MELO3C011955, MELO3C011987, MELO3C011990, MELO3C011995, MELO3C012001, MELO3C012013, MELO3C012044, MELO3C012045, MELO3C012073, MELO3C012078, MELO3C012101, MELO3C012104, MELO3C012136, MELO3C012154, MELO3C012171, MELO3C012189,
MELO3C012238, MELO3C012252, MELO3C012256, MELO3C012265, MELO3C012284, MELO3C012292, MELO3C012306, MELO3C012314, MELO3C012377, MELO3C012383, MELO3C012398, MELO3C012428, MELO3C012493, MELO3C012498, MELO3C012510, MELO3C012526, MELO3C012534, MELO3C012536, MELO3C012564, MELO3C012587, MELO3C012628, MELO3C012641, MELO3C012646, MELO3C012665, MELO3C012783,
MELO3C012785, MELO3C012788, MELO3C012810, MELO3C012847, MELO3C012866, MELO3C012870, MELO3C012896, MELO3C012906, MELO3C012907, MELO3C012971, MELO3C013019, MELO3C013057, MELO3C013082, MELO3C013103, MELO3C013163, MELO3C013173, MELO3C013203, MELO3C013333, MELO3C013353, MELO3C013362, MELO3C013370, MELO3C013395, MELO3C013429, MELO3C013440, MELO3C013444,
MELO3C013453, MELO3C013458, MELO3C013523, MELO3C013592, MELO3C013593, MELO3C013632, MELO3C013654, MELO3C013683, MELO3C013693, MELO3C013777, MELO3C013797, MELO3C013811, MELO3C013855, MELO3C013865, MELO3C013885, MELO3C013905, MELO3C013910, MELO3C013931, MELO3C013983, MELO3C014009, MELO3C014043, MELO3C014049, MELO3C014053, MELO3C014083, MELO3C014085,
MELO3C014103, MELO3C014127, MELO3C014130, MELO3C014145, MELO3C014174, MELO3C014180, MELO3C014202, MELO3C014209, MELO3C014239, MELO3C014249, MELO3C014271, MELO3C014282, MELO3C014283, MELO3C014315, MELO3C014330, MELO3C014341, MELO3C014347, MELO3C014361, MELO3C014384, MELO3C014430, MELO3C014451, MELO3C014470, MELO3C014489, MELO3C014509, MELO3C014528,
MELO3C014536, MELO3C014575, MELO3C014587, MELO3C014596, MELO3C014614, MELO3C014662, MELO3C014676, MELO3C014734, MELO3C014768, MELO3C014792, MELO3C014802, MELO3C014821, MELO3C014864, MELO3C014867, MELO3C014881, MELO3C014888, MELO3C014916, MELO3C015030, MELO3C015076, MELO3C015111, MELO3C015147, MELO3C015207, MELO3C015228, MELO3C015306, MELO3C015326,
MELO3C015337, MELO3C015363, MELO3C015395, MELO3C015408, MELO3C015411, MELO3C015449, MELO3C015450, MELO3C015509, MELO3C015518, MELO3C015532, MELO3C015535, MELO3C015539, MELO3C015547, MELO3C015556, MELO3C015566, MELO3C015579, MELO3C015615, MELO3C015627, MELO3C015663, MELO3C015700, MELO3C015762, MELO3C015763, MELO3C015774, MELO3C015790, MELO3C015825,
MELO3C015868, MELO3C015878, MELO3C015884, MELO3C015934, MELO3C015936, MELO3C015938, MELO3C015939, MELO3C015946, MELO3C015995, MELO3C016004, MELO3C016006, MELO3C016007, MELO3C016039, MELO3C016056, MELO3C016072, MELO3C016104, MELO3C016136, MELO3C016181, MELO3C016184, MELO3C016232, MELO3C016307, MELO3C016335, MELO3C016385, MELO3C016386, MELO3C016401,
MELO3C016408, MELO3C016438, MELO3C016473, MELO3C016536, MELO3C016542, MELO3C016550, MELO3C016601, MELO3C016614, MELO3C016624, MELO3C016626, MELO3C016641, MELO3C016659, MELO3C016688, MELO3C016703, MELO3C016741, MELO3C016754, MELO3C016780, MELO3C016813, MELO3C016827, MELO3C016843, MELO3C016845, MELO3C016861, MELO3C016887, MELO3C016891, MELO3C016899,
MELO3C016915, MELO3C016917, MELO3C016920, MELO3C016922, MELO3C016923, MELO3C016941, MELO3C016956, MELO3C016972, MELO3C016973, MELO3C016995, MELO3C017014, MELO3C017042, MELO3C017091, MELO3C017095, MELO3C017097, MELO3C017136, MELO3C017139, MELO3C017149, MELO3C017166, MELO3C017171, MELO3C017176, MELO3C017178, MELO3C017195, MELO3C017255, MELO3C017256,
MELO3C017269, MELO3C017312, MELO3C017347, MELO3C017351, MELO3C017396, MELO3C017402, MELO3C017417, MELO3C017461, MELO3C017483, MELO3C017498, MELO3C017500, MELO3C017501, MELO3C017529, MELO3C017569, MELO3C017571, MELO3C017580, MELO3C017590, MELO3C017611, MELO3C017680, MELO3C017722, MELO3C017731, MELO3C017741, MELO3C017749, MELO3C017808, MELO3C017812,
MELO3C017840, MELO3C017863, MELO3C017901, MELO3C017903, MELO3C017936, MELO3C017941, MELO3C017946, MELO3C018005, MELO3C018027, MELO3C018146, MELO3C018174, MELO3C018289, MELO3C018291, MELO3C018306, MELO3C018395, MELO3C018436, MELO3C018454, MELO3C018482, MELO3C018485, MELO3C018554, MELO3C018560, MELO3C018579, MELO3C018602, MELO3C018670, MELO3C018675,
MELO3C018711, MELO3C018724, MELO3C018726, MELO3C018729, MELO3C018740, MELO3C018748, MELO3C018778, MELO3C018793, MELO3C018811, MELO3C018817, MELO3C018867, MELO3C018914, MELO3C018930, MELO3C018934, MELO3C018937, MELO3C018969, MELO3C019008, MELO3C019019, MELO3C019030, MELO3C019055, MELO3C019121, MELO3C019125, MELO3C019130, MELO3C019175, MELO3C019215,
MELO3C019226, MELO3C019228, MELO3C019246, MELO3C019271, MELO3C019285, MELO3C019290, MELO3C019346, MELO3C019365, MELO3C019377, MELO3C019497, MELO3C019506, MELO3C019519, MELO3C019543, MELO3C019600, MELO3C019617, MELO3C019633, MELO3C019701, MELO3C019761, MELO3C019809, MELO3C019890, MELO3C019893, MELO3C019913, MELO3C019963, MELO3C019983, MELO3C020002,
MELO3C020080, MELO3C020100, MELO3C020118, MELO3C020135, MELO3C020153, MELO3C020199, MELO3C020219, MELO3C020229, MELO3C020290, MELO3C020291, MELO3C020296, MELO3C020326, MELO3C020341, MELO3C020357, MELO3C020395, MELO3C020465, MELO3C020474, MELO3C020503, MELO3C020530, MELO3C020541, MELO3C020560, MELO3C020562, MELO3C020582, MELO3C020597, MELO3C020653,
MELO3C020753, MELO3C020773, MELO3C020813, MELO3C020838, MELO3C020894, MELO3C020917, MELO3C020918, MELO3C020941, MELO3C020963, MELO3C021090, MELO3C021091, MELO3C021173, MELO3C021196, MELO3C021242, MELO3C021245, MELO3C021274, MELO3C021281, MELO3C021292, MELO3C021362, MELO3C021378, MELO3C021380, MELO3C021383, MELO3C021447, MELO3C021455, MELO3C021465,
MELO3C021557, MELO3C021696, MELO3C021923, MELO3C021940, MELO3C021942, MELO3C021952, MELO3C022014, MELO3C022019, MELO3C022057, MELO3C022064, MELO3C022076, MELO3C022113, MELO3C022136, MELO3C022179, MELO3C022273, MELO3C022281, MELO3C022302, MELO3C022315, MELO3C022316, MELO3C022327, MELO3C022347, MELO3C022348, MELO3C022364, MELO3C022372, MELO3C022374,
MELO3C022382, MELO3C022421, MELO3C022422, MELO3C022502, MELO3C022505, MELO3C022538, MELO3C022560, MELO3C022591, MELO3C022592, MELO3C022650, MELO3C022654, MELO3C022660, MELO3C022715, MELO3C022765, MELO3C022842, MELO3C022849, MELO3C022850, MELO3C022900, MELO3C022961, MELO3C022969, MELO3C023038, MELO3C023058, MELO3C023075, MELO3C023086, MELO3C023131,
MELO3C023241, MELO3C023244, MELO3C023245, MELO3C023256, MELO3C023309, MELO3C023342, MELO3C023359, MELO3C023394, MELO3C023399, MELO3C023408, MELO3C023434, MELO3C023446, MELO3C023453, MELO3C023465, MELO3C023466, MELO3C023490, MELO3C023499, MELO3C023528, MELO3C023540, MELO3C023548, MELO3C023606, MELO3C023648, MELO3C023662, MELO3C023664, MELO3C023717,
MELO3C023728, MELO3C023755, MELO3C023765, MELO3C023769, MELO3C023775, MELO3C023787, MELO3C023804, MELO3C023827, MELO3C023828, MELO3C023869, MELO3C023871, MELO3C023875, MELO3C023879, MELO3C023889, MELO3C023970, MELO3C023979, MELO3C024099, MELO3C024128, MELO3C024169, MELO3C024206, MELO3C024209, MELO3C024221, MELO3C024228, MELO3C024239, MELO3C024240,
MELO3C024284, MELO3C024327, MELO3C024341, MELO3C024346, MELO3C024362, MELO3C024366, MELO3C024392, MELO3C024437, MELO3C024443, MELO3C024473, MELO3C024491, MELO3C024527, MELO3C024550, MELO3C024551, MELO3C024587, MELO3C024645, MELO3C024751, MELO3C024792, MELO3C024820, MELO3C024823, MELO3C024846, MELO3C024853, MELO3C024869, MELO3C024885, MELO3C024909,
MELO3C024937, MELO3C024969, MELO3C024982, MELO3C025005, MELO3C025029, MELO3C025064, MELO3C025069, MELO3C025122, MELO3C025165, MELO3C025201, MELO3C025206, MELO3C025208, MELO3C025259, MELO3C025272, MELO3C025331, MELO3C025338, MELO3C025390, MELO3C025442, MELO3C025454, MELO3C025466, MELO3C025532, MELO3C025537, MELO3C025547, MELO3C025599, MELO3C025600,
MELO3C025612, MELO3C025703, MELO3C025709, MELO3C025710, MELO3C025711, MELO3C025722, MELO3C025729, MELO3C025738, MELO3C025750, MELO3C025771, MELO3C025773, MELO3C025848, MELO3C025892, MELO3C025901, MELO3C025905, MELO3C025967, MELO3C026001, MELO3C026018, MELO3C026185, MELO3C026186, MELO3C026192, MELO3C026230, MELO3C026241, MELO3C026252, MELO3C026254,
MELO3C026356, MELO3C026384, MELO3C026399, MELO3C026428, MELO3C026536, MELO3C026545, MELO3C026577, MELO3C026632, MELO3C026655, MELO3C026691, MELO3C026723, MELO3C026732, MELO3C026741, MELO3C026749, MELO3C026763, MELO3C026789, MELO3C026804, MELO3C026840, MELO3C026864, MELO3C026885, MELO3C026915, MELO3C026931, MELO3C026997, MELO3C027068, MELO3C027144,
MELO3C027171, MELO3C027186, MELO3C027196, MELO3C027280, MELO3C027297, MELO3C027346
